A KEGG organism pathway
Organism: Colius striatus (speckled mousebird) (Eukaryotes > Animals > Birds > other Telluraves)
Derived from the reference map by orthology, which does not show that the pathway is active here.

Interactions and regulation (reference wiring, genes placed by orthology)
* LSP1 indirectly activates HRAS group (HRAS, KRAS, NRAS, MRAS, RRAS2) by phosphorylation.
* HRAS group activates RAF1.
* Calcium cation activates CALML4 group (CALML4, CALM2, CALM1, 104555353 [CALM]).
* CALML4 group activates PPP3CB group (PPP3CB, PPP3CC, PPP3CA, PPP3R1).
* PPP3CB group activates NFATC1/NFATC2/NFATC3 by dephosphorylation.
* NFATC1/NFATC2/NFATC3 induces expression of IL10 and PTGS2.
* CBLB inhibits SYK by ubiquitination.
* SYK activates PLCG2.
* SYK binds PTPN11/104555898 [PTPN11].
* SYK indirectly activates MAP3K14 by phosphorylation.
* PLCG2 activates D-myo-Inositol 1,4,5-trisphosphate and Diacylglycerol.
* D-myo-Inositol 1,4,5-trisphosphate activates ITPR1.
* MAP3K14 activates CHUK by phosphorylation.
* SYK activates CARD9.
* CARD9 binds BCL10.
* BCL10 binds 104554140 [MALT1].
* PRKCD activates MAPK1.
* PRKCD activates CARD9 by phosphorylation.
* MAPK1 indirectly activates Hydrogen peroxide/Hydroxyl radical.
* The complex of CARD9 + BCL10 + 104554140 [MALT1] activates CHUK/IKBKB, MAPK12 group (MAPK12, MAPK13, MAPK14, MAPK11), MAPK8/MAPK9/MAPK10 and MAPK1.
* MAPK1 activates JUN by phosphorylation.
* MAPK8/MAPK9/MAPK10 activates JUN by phosphorylation.
* MAPK12 group activates JUN by phosphorylation.
* CHUK/IKBKB phosphorylates NFKBIA.
* NFKBIA dissociates from NFKB1.
* The complex of CARD9 + BCL10 + 104554140 [MALT1] activates 104549333 [CASP8]/104555644 [CASP8], CHUK/IKBKB, MAPK12 group, MAPK8/MAPK9/MAPK10 and MAPK1.
* CHUK/IKBKB phosphorylates NFKBIA.
* NFKBIA dissociates from NFKB1.
* JUN induces expression of IL12A/IL12B.
* NFKB1 induces expression of 104554219 [IL1B], IL6, IL12A/IL12B and IL10.
* LSP1 binds ARHGEF12.
* LSP1 indirectly activates SRC.
* ARHGEF12 activates HRAS group and RHOA/RHOC.
* RHOA/RHOC indirectly activates PAK1.
* PAK1 activates RAF1 by phosphorylation.
* RAF1 binds KSR1 and PLK3.
* SRC activates RAF1 by phosphorylation.
* MAPKAPK2 activates LSP1 by phosphorylation.
* LSP1 binds IKBKE and CYLD.
* IKBKE activates STAT1 by phosphorylation.
* IKBKE inhibits CYLD by phosphorylation.
* NFKB1 induces expression of IL6, IL10 and IL12A/IL12B.
* NFKB1 induces expression of IL6 and 104554219 [IL1B].
* STAT1 induces expression of IL17D.
* Mycobacterial trehalose dimycolate activates 104561915 [CLEC4E]/104561916 [CLEC4E].
* D-Mannose activates 104561915 [CLEC4E]/104561916 [CLEC4E].
* The complex of CARD9 + BCL10 + 104554140 [MALT1] activates CHUK/IKBKB.
* The complex of CARD9 + BCL10 + 104554140 [MALT1] indirectly activates PIK3CA group (PIK3CA, PIK3CD, PIK3R1, PIK3R3).
* PIK3CA group indirectly activates AKT1/AKT2/AKT3.
* AKT1/AKT2/AKT3 activates MDM2 by phosphorylation.
* CHUK/IKBKB phosphorylates NFKBIA.
* NFKBIA dissociates from NFKB1.
* MDM2 binds IRF1.
* NFKB1 induces expression of IL10.
* NFKB1 represses expression of IL6 and IL12A/IL12B.
* The complex of MDM2 + IRF1 represses expression of IL12A/IL12B.
* The complex of CARD9 + BCL10 + 104554140 [MALT1] activates CHUK/IKBKB.
* NFKB1 induces expression of IL6, IL12A/IL12B and 104554219 [IL1B].
* NFATC1/NFATC2/NFATC3 induces expression of IL17D.

Genes
* LSP1 (104560804): lymphocyte-specific protein 1-like [K14957]
* HRAS (104559677): GTPase HRas [K02833]
* KRAS (104563088): GTPase KRas isoform X1 [K07827]
* NRAS (104551897): GTPase NRas [K07828]
* MRAS (104550398): ras-related protein M-Ras [K07831]
* RRAS2 (104551836): ras-related protein R-Ras2 [K07830]
* RAF1 (104559299): RAF proto-oncogene serine/threonine-protein kinase isoform X1 [K04366; EC 2.7.11.1]
* IL12A (104552433): interleukin-12 subunit alpha [K05406]
* IL12B (104550175): interleukin-12 subunit beta [K05425]
* 104554219: interleukin-1 beta-like [K04519]
* SYK (104557989): LOW QUALITY PROTEIN: tyrosine-protein kinase SYK [K05855; EC 2.7.10.2]
* 104555898: tyrosine-protein phosphatase non-receptor type 11-like [K07293; EC 3.1.3.48]
* PTPN11 (104562451): tyrosine-protein phosphatase non-receptor type 11 [K07293; EC 3.1.3.48]
* MAP3K14 (104554972): LOW QUALITY PROTEIN: mitogen-activated protein kinase kinase kinase 14 [K04466; EC 2.7.11.25]
* CHUK (104549225): inhibitor of nuclear factor kappa-B kinase subunit alpha [K04467; EC 2.7.11.10]
* PLCG2 (104563586): LOW QUALITY PROTEIN: 1-phosphatidylinositol 4,5-bisphosphate phosphodiesterase gamma-2 [K05859; EC 3.1.4.11]
* ITPR1 (104561079): LOW QUALITY PROTEIN: inositol 1,4,5-trisphosphate receptor type 1 [K04958]
* CALML4 (104549992): calmodulin-like protein 4 [K02183]
* CALM2 (104553129): calmodulin [K02183]
* 104555353: calmodulin, striated muscle-like [K02183]
* CALM1 (104563365): LOW QUALITY PROTEIN: calmodulin-A-like [K02183]
* PPP3CB (104551307): serine/threonine-protein phosphatase 2B catalytic subunit beta isoform [K04348; EC 3.1.3.16]
* PPP3CC (104551323): serine/threonine-protein phosphatase 2B catalytic subunit gamma isoform [K04348; EC 3.1.3.16]
* PPP3CA (104558890): serine/threonine-protein phosphatase 2B catalytic subunit alpha isoform [K04348; EC 3.1.3.16]
* PPP3R1 (104552021): calcineurin subunit B type 1 [K06268]
* NFATC1 (104562567): nuclear factor of activated T-cells, cytoplasmic 1 [K04446]
* NFATC2 (104557974): nuclear factor of activated T-cells, cytoplasmic 2 [K17332]
* NFATC3 (104551495): LOW QUALITY PROTEIN: nuclear factor of activated T-cells, cytoplasmic 3-like [K17333]
* IL10 (104558383): interleukin-10 [K05443]
* PTGS2 (104560519): prostaglandin G/H synthase 2 [K11987; EC 1.14.99.1]
* PRKCD (104557431): protein kinase C delta type isoform X1 [K06068; EC 2.7.11.13]
* MAPK1 (104552957): LOW QUALITY PROTEIN: mitogen-activated protein kinase 1-like [K04371; EC 2.7.11.24]
* 104553005: caspase-1-like [K01370; EC 3.4.22.36]
* CARD9 (104549606): caspase recruitment domain-containing protein 9 [K12794]
* BCL10 (104555606): B-cell lymphoma/leukemia 10 [K07368]
* 104554140: mucosa-associated lymphoid tissue lymphoma translocation protein 1 homolog [K07369; EC 3.4.22.-]
* 104549333: caspase-8-like [K04398; EC 3.4.22.61]
* 104555644: caspase-8-like [K04398; EC 3.4.22.61]
* IKBKB (104549271): inhibitor of nuclear factor kappa-B kinase subunit beta [K07209; EC 2.7.11.10]
* NFKBIA (104556319): NF-kappa-B inhibitor alpha [K04734]
* NFKB1 (104560774): nuclear factor NF-kappa-B p105 subunit [K02580]
* IL6 (104552073): interleukin-6 [K05405]
* MAPK12 (104553633): mitogen-activated protein kinase 12 [K04441; EC 2.7.11.24]
* MAPK13 (104553743): mitogen-activated protein kinase 13 [K04441; EC 2.7.11.24]
* MAPK14 (104553744): mitogen-activated protein kinase 14 [K04441; EC 2.7.11.24]
* MAPK11 (104561972): mitogen-activated protein kinase 11 [K04441; EC 2.7.11.24]
* MAPK8 (104556725): mitogen-activated protein kinase 8 isoform X1 [K04440; EC 2.7.11.24]
* MAPK9 (104557782): mitogen-activated protein kinase 9 isoform X1 [K04440; EC 2.7.11.24]
* MAPK10 (104562594): mitogen-activated protein kinase 10-like [K04440; EC 2.7.11.24]
* JUN (104562831): transcription factor AP-1 [K04448]
* CBLB (104549328): E3 ubiquitin-protein ligase CBL-B [K22517; EC 2.3.2.27]
* ARHGEF12 (104555594): rho guanine nucleotide exchange factor 12 [K07532]
* RHOA (104555784): transforming protein RhoA [K04513]
* RHOC (104561411): rho-related GTP-binding protein RhoC [K04513]
* PAK1 (104549372): serine/threonine-protein kinase PAK 1 [K04409; EC 2.7.11.1]
* KSR1 (104553107): LOW QUALITY PROTEIN: kinase suppressor of Ras 1 [K14958]
* PLK3 (104558260): LOW QUALITY PROTEIN: serine/threonine-protein kinase PLK3 [K08862; EC 2.7.11.21]
* SRC (104562098): LOW QUALITY PROTEIN: proto-oncogene tyrosine-protein kinase Src-like [K05704; EC 2.7.10.2]
* IKBKE (104549751): inhibitor of nuclear factor kappa-B kinase subunit epsilon [K07211; EC 2.7.11.10]
* STAT1 (104560273): signal transducer and activator of transcription 1-alpha/beta [K11220]
* IL17D (104552090): interleukin-17D [K05492]
* CYLD (104555316): ubiquitin carboxyl-terminal hydrolase CYLD [K08601; EC 3.4.19.12]
* MAPKAPK2 (104554306): MAP kinase-activated protein kinase 2-like [K04443; EC 2.7.11.1]
* 104561915: C-type lectin domain family 4 member A-like [K10059]
* 104561916: C-type lectin domain family 4 member E-like [K10059]
* PIK3CA (104550081): phosphatidylinositol 4,5-bisphosphate 3-kinase catalytic subunit alpha isoform [K00922; EC 2.7.1.153]
* PIK3CD (104553602): phosphatidylinositol 4,5-bisphosphate 3-kinase catalytic subunit delta isoform [K00922; EC 2.7.1.153]
* PIK3R1 (104553746): phosphatidylinositol 3-kinase regulatory subunit alpha isoform X1 [K02649]
* PIK3R3 (104559613): phosphatidylinositol 3-kinase regulatory subunit gamma [K02649]
* AKT1 (104558346): RAC-alpha serine/threonine-protein kinase [K04456; EC 2.7.11.1]
* AKT2 (104559631): RAC-beta serine/threonine-protein kinase [K04456; EC 2.7.11.1]
* AKT3 (104563100): RAC-gamma serine/threonine-protein kinase [K04456; EC 2.7.11.1]
* MDM2 (104558169): E3 ubiquitin-protein ligase Mdm2 isoform X1 [K06643; EC 2.3.2.27]
* IRF1 (104554591): interferon regulatory factor 1 [K09444]

Name of this pathway: C-type lectin receptor signaling pathway - Colius striatus (speckled mousebird)
KEGG pathway csti04625
Class: Organismal Systems > Immune system

C-type lectin receptors (CLRs) are a large superfamily of proteins characterized by the presence of one or more C-type lectin-like domains (CTLDs). CLRs function as pattern-recognition receptors (PRRs) for pathogen-derived ligands in dendric cells, macrophages, neutrophils, etc., such as Dectin-1 and Dectin-2 for recognition of fungi-derived B-glucan and high mannose-type carbohydrates. Upon ligand binding, CLRs stimulate intracellular signaling cascades that induce the production of inflammatory cytokines and chemokines, consequently triggering innate and adaptive immunity to pathogens.
